Organism: Candidatus Blochmanniella floridana. Proteins placed by automatic annotation (unreviewed entries).

Sub-pathway: FMN from riboflavin (ATP route)
Step 1 of 1: riboflavin kinase (EC 2.7.1.26); FAD synthase (EC 2.7.7.2). Genes: ribF (Bfl117, Q7VQL1)
  riboflavin + ATP = FMN + ADP + H(+) [RHEA:14357]
  FMN + ATP + H(+) = FAD + diphosphate [RHEA:17237]

Pathway: FMN biosynthesis (cofactor biosynthesis) in Candidatus Blochmanniella floridana.
